Phytoene biosynthesis in Kribbella flavida DSM 17836

Class: Carotenoid biosynthesis. Proteins placed by automatic annotation (unreviewed entries).

Other members. Genes: Kfla_3862 (D2PPZ1)
